TRNA-queuosine biosynthesis in Candidatus Propionivibrio aalborgensis

Class: tRNA modification. Proteins placed by automatic annotation (unreviewed entries).

Member: preQ1 synthase (EC 1.7.1.13). Genes: queF (PROAA_1570002, A0A1A8XM76)
  7-aminomethyl-7-carbaguanine + 2 NADP(+) = 7-cyano-7-carbaguanine + 2 NADPH + 3 H(+) [RHEA:13409]
Member: S-adenosylmethionine:tRNA ribosyltransferase-isomerase (EC 2.4.99.17). Genes: queA (PROAA_1340019, A0A1A8XHR9)
  7-aminomethyl-7-carbaguanosine(34) in tRNA + S-adenosyl-L-methionine = epoxyqueuosine(34) in tRNA + adenine + L-methionine + 2 H(+) [RHEA:32155]
Member: epoxyqueuosine reductase (EC 1.17.99.6). Genes: yjeS (PROAA_210027, A0A1A8XRM5)
  epoxyqueuosine(34) in tRNA + AH2 = queuosine(34) in tRNA + A + H2O [RHEA:32159]
